# Monobactam biosynthesis - Deinococcus radiopugnans
KEGG pathway dsw00261
Organism: Deinococcus radiopugnans (Prokaryotes > Bacteria > Deinococcota > Deinococcus)
Derived from the reference map by orthology, which does not show that the pathway is active here.
Class: Metabolism > Biosynthesis of other secondary metabolites

[Reactions]
  L-Aspartate => 4-Phospho-L-aspartate. ATP + L-Aspartate <=> ADP + 4-Phospho-L-aspartate (R00480, EC 2.7.2.4). Catalysed by aspartate kinase: QR90_07850.
  Sulfate => Adenylyl sulfate. ATP + Sulfate <=> Diphosphate + Adenylyl sulfate (R00529, EC 2.7.7.4). Catalysed by sulfate adenylyltransferase: sat (QR90_02490).

[Other genes on the map]
  QR90_00280: aspartate-semialdehyde dehydrogenase [K00133; EC 1.2.1.11]
